CTP biosynthesis via salvage pathway in Chryseobacterium koreense CCUG 49689

Class: Pyrimidine metabolism. Proteins placed by automatic annotation (unreviewed entries).

Sub-pathway: CTP from cytidine
Step 1 of 3: uridine/cytidine kinase (EC 2.7.1.48). Genes: ACM44_01830 (A0A0J7J2K7)
  cytidine + ATP = CMP + ADP + H(+) [RHEA:24674]
  uridine + ATP = UMP + ADP + H(+) [RHEA:16825]
